Pathway: Nucleotide excision repair - Cellulomonas gilvus
KEGG pathway cga03420
Organism: Cellulomonas gilvus (Prokaryotes > Bacteria > Actinomycetota > Cellulomonas)
Derived from the reference map by orthology, which does not show that the pathway is active here.
Only part of this genome's gene assignments is listed here.
Class: Genetic Information Processing > Replication and repair

Genes
  Celgi_2411: DNA ligase, NAD-dependent [K01972; EC 6.5.1.2]
  Celgi_1619: DNA polymerase I [K02335; EC 2.7.7.7]
  Celgi_2185: DNA-directed DNA polymerase [K02335; EC 2.7.7.7]
  Celgi_0917: ATP-dependent DNA helicase PcrA [K03657; EC 5.6.2.4]
  Celgi_0973: UvrD/REP helicase [K03657; EC 5.6.2.4]
  Celgi_0977: UvrD/REP helicase [K03657; EC 5.6.2.4]
  Celgi_1635: excinuclease ABC, A subunit [K03701]
  Celgi_1627: excinuclease ABC, B subunit [K03702]
  Celgi_1637: excinuclease ABC, C subunit [K03703]
  Celgi_0617: transcription-repair coupling factor [K03723; EC 5.6.2.4]
  Celgi_0435: helicase domain protein [K10843; EC 5.6.2.4]
